Purine metabolism in Bacillus aurantiacus DSM 18675
Subsystem of EMBL GEMs Bacillus aurantiacus DSM 18675, a genome-scale metabolic model of Bacillus aurantiacus DSM 18675. It holds 4 reactions and 4 genes.
The model file names no subsystems; reactions are grouped by the subsystem or pathway that their identifiers have in BiGG, VMH, KEGG or MetaCyc, so a group may be only a fragment of its pathway.

1. Deoxyadenosine kinase, EC 2.7.1.76
   ATP + Deoxyadenosine => ADP + DAMP + H+  (cytosol)
   Genes: WP_026689555.1

2. Deoxyguanosine kinase, EC 2.7.1.113, 2.7.1.145, 2.7.1.74
   ATP + Deoxyguanosine => ADP + DGMP + H+  (cytosol)
   Genes: WP_026689556.1

3. Gnnuc, EC 3.2.2.8
   Guanosine + H2O => Guanine + D-Ribose  (cytosol)
   Genes: WP_035187196.1

4. Nucleoside diphosphate kinase  ATPIDP, EC 2.7.4.6
   ATP + IDP => ADP + ITP  (cytosol)
   Genes: WP_026689483.1

Genes: WP_026689555.1, WP_026689556.1, WP_035187196.1, WP_026689483.1